CTP biosynthesis via de novo pathway in Rhodanobacter glycinis

Class: Pyrimidine metabolism. Proteins placed by automatic annotation (unreviewed entries).

Sub-pathway: UDP from UMP (UMPK route)
Step 1 of 1: UMP kinase (EC 2.7.4.22). Genes: pyrH (SAMN05192579_109103, A0A1I4DLJ1), pyrH (EAH88_05275, A0A502CCR3)
  UMP + ATP = UDP + ADP [RHEA:24400]

Sub-pathway: CTP from UDP
Step 2 of 2: CTP synthase (glutamine hydrolyzing) (EC 6.3.4.2). Genes: EAH88_09780 (A0A502C4Q8)
  UTP + L-glutamine + ATP + H2O = CTP + L-glutamate + ADP + phosphate + 2 H(+) [RHEA:26426]
Step 2 of 2: CTP synthase (glutamine hydrolyzing) (EC 6.3.4.2). Genes: pyrG (SAMN05192579_10778, A0A1I4CR29), pyrG (EAH88_16680, A0A502BYQ7)
  UTP + L-glutamine + ATP + H2O = CTP + L-glutamate + ADP + phosphate + 2 H(+) [RHEA:26426]
  UTP + NH4(+) + ATP = CTP + ADP + phosphate + 2 H(+) [RHEA:16597]
  L-glutamine + H2O = L-glutamate + NH4(+) [RHEA:15889]
